Organism: Stenotrophomonas koreensis. Proteins placed by automatic annotation (unreviewed entries).

Sub-pathway: CMP-3-deoxy-D-manno-octulosonate from 3-deoxy-D-manno-octulosonate and CTP
Step 1 of 1: 3-deoxy-manno-octulosonate cytidylyltransferase (EC 2.7.7.38). Genes: kdsB (ABB25_03825, A0A0R0C430)
  3-deoxy-alpha-D-manno-oct-2-ulosonate + CTP = CMP-3-deoxy-beta-D-manno-octulosonate + diphosphate [RHEA:23448]

Pathway: CMP-3-deoxy-D-manno-octulosonate biosynthesis (nucleotide-sugar biosynthesis) in Stenotrophomonas koreensis.
